# Protein homeostasis > autophagy > initiation complex > accessory component ATG101

Organism: Chenopodium quinoa
Source: MapMan bin assignment (PLAZA 5.0)

Genes assigned to this bin (3):
- AUR62028910
- LOC110717621 (autophagy-related protein 101-like)
- AUR62003832

Identifier: 19.3.1.4
Parent bin: Protein homeostasis > autophagy > initiation complex
